2-deoxy-D-ribose 1-phosphate degradation in Actinomyces weissii

Class: Carbohydrate degradation. Proteins placed by automatic annotation (unreviewed entries).

Sub-pathway: D-glyceraldehyde 3-phosphate and acetaldehyde from 2-deoxy-alpha-D-ribose 1-phosphate
Step 2 of 2: deoxyribose-phosphate aldolase (EC 4.1.2.4). Genes: deoC (JG540_07245, A0A7T7M8X0)
  2-deoxy-D-ribose 5-phosphate = D-glyceraldehyde 3-phosphate + acetaldehyde [RHEA:12821]
